Pyruvate metabolism - Streptomyces phaeolivaceus
KEGG pathway sphv00620
Organism: Streptomyces phaeolivaceus (Prokaryotes > Bacteria > Actinomycetota > Streptomyces)
Projected from a reference pathway through KEGG orthologs, so not all of it need apply to this organism.
Class: Metabolism > Carbohydrate metabolism

[Pyruvate oxidation, pyruvate => acetyl-CoA (module M00307, complete in this genome)]
1. Pyruvate + Thiamin diphosphate => 2-(alpha-Hydroxyethyl)thiamine diphosphate. Pyruvate + Thiamin diphosphate <=> 2-(alpha-Hydroxyethyl)thiamine diphosphate + CO2 (R00014, EC 1.2.4.1). Catalysed by pyruvate dehydrogenase E1 component: aceE (F9278_11285), aceE (F9278_12540).
2. 2-(alpha-Hydroxyethyl)thiamine diphosphate + Enzyme N6-(lipoyl)lysine <=> [Dihydrolipoyllysine-residue acetyltransferase] S-acetyldihydrolipoyllysine + Thiamin diphosphate (R03270, EC 1.2.4.1). Catalysed by pyruvate dehydrogenase E1 component: aceE.
3. [Dihydrolipoyllysine-residue acetyltransferase] S-acetyldihydrolipoyllysine <=> Acetyl-CoA + Enzyme N6-(dihydrolipoyl)lysine. Acetyl-CoA + Enzyme N6-(dihydrolipoyl)lysine <=> CoA + [Dihydrolipoyllysine-residue acetyltransferase] S-acetyldihydrolipoyllysine (R02569, EC 2.3.1.12). Catalysed by pyruvate dehydrogenase E2 component (dihydrolipoyllysine-residue acetyltransferase): sucB (F9278_11275).
Alternative to steps 1-3: Pyruvate => Acetyl-CoA. Pyruvate + CoA + NAD+ <=> Acetyl-CoA + CO2 + NADH + H+ (R00209, EC 1.2.1.104). Catalysed by pyruvate dehydrogenase E1 component: aceE; dihydrolipoyl dehydrogenase: lpdA (F9278_11270); pyruvate dehydrogenase E2 component (dihydrolipoyllysine-residue acetyltransferase): sucB. Alternatively: 2 Reduced ferredoxin + Acetyl-CoA + CO2 + 2 H+ <=> 2 Oxidized ferredoxin + Pyruvate + CoA (R01196, EC 1.2.7.11). Catalysed by 2-oxoglutarate/2-oxoacid ferredoxin oxidoreductase subunit alpha: F9278_30235; 2-oxoglutarate/2-oxoacid ferredoxin oxidoreductase subunit beta: F9278_30230.
4. Enzyme N6-(dihydrolipoyl)lysine <=> Enzyme N6-(lipoyl)lysine. Enzyme N6-(dihydrolipoyl)lysine + NAD+ <=> Enzyme N6-(lipoyl)lysine + NADH + H+ (R07618, EC 1.8.1.4). Catalysed by dihydrolipoyl dehydrogenase: lpdA.

[Phosphate acetyltransferase-acetate kinase pathway, acetyl-CoA => acetate (module M00579, complete in this genome)]
1. Acetyl-CoA <=> Acetyl phosphate. Acetyl-CoA + Orthophosphate <=> CoA + Acetyl phosphate (R00230, EC 2.3.1.8). Catalysed by phosphate acetyltransferase: F9278_34150.
2. Acetyl phosphate <=> Acetate. ATP + Acetate <=> ADP + Acetyl phosphate (R00315, EC 2.7.2.1). Catalysed by acetate kinase: F9278_34145.

[CAM (Crassulacean acid metabolism), dark (module M00168, complete in this genome)]
1. Phosphoenolpyruvate + CO2 => Oxaloacetate. Orthophosphate + Oxaloacetate <=> H2O + Phosphoenolpyruvate + CO2 (R00345, EC 4.1.1.31). Catalysed by phosphoenolpyruvate carboxylase: F9278_19170.
2. Oxaloacetate <=> (S)-Malate. (S)-Malate + NAD+ <=> Oxaloacetate + NADH + H+ (R00342, EC 1.1.1.37). Catalysed by malate dehydrogenase: F9278_31305.

[Further reactions]
Pyruvate <=> Phosphoenolpyruvate. ATP + Pyruvate + Orthophosphate <=> AMP + Phosphoenolpyruvate + Diphosphate (R00206, EC 2.7.9.1). Catalysed by pyruvate, orthophosphate dikinase: F9278_13515, F9278_20035.
Phosphoenolpyruvate => Pyruvate. ATP + Pyruvate <=> ADP + Phosphoenolpyruvate (R00200, EC 2.7.1.40). Catalysed by pyruvate kinase: pyk (F9278_10290), pyk (F9278_34140).
Acetyl phosphate => Acetate. Acetyl phosphate + H2O <=> Acetate + Orthophosphate (R00317, EC 3.6.1.7). Catalysed by acylphosphatase: F9278_35315.
Acetate <=> Acetyl-CoA. ATP + Acetate + CoA <=> ADP + Acetyl-CoA + Orthophosphate (R00229, EC 6.2.1.13). Catalysed by acetate---CoA ligase (ADP-forming): F9278_20720.
Acetyl-CoA + Formate <=> Pyruvate. Acetyl-CoA + Formate <=> CoA + Pyruvate (R00212, EC 2.3.1.54). Catalysed by formate C-acetyltransferase: pflB (F9278_19875).
Acetate <=> Acetyl adenylate. ATP + Acetate <=> Diphosphate + Acetyl adenylate (R00316, EC 6.2.1.1). Catalysed by acetyl-CoA synthetase: acs (F9278_27220), F9278_38955.
Acetyl adenylate <=> Acetyl-CoA. Acetyl adenylate + CoA <=> AMP + Acetyl-CoA (R00236, EC 6.2.1.1). Catalysed by acetyl-CoA synthetase: acs, F9278_38955.
Acetyl-CoA => Acetoacetyl-CoA. 2 Acetyl-CoA <=> CoA + Acetoacetyl-CoA (R00238, EC 2.3.1.9). Catalysed by acetyl-CoA C-acetyltransferase: F9278_02255, F9278_18900, F9278_34010, F9278_40610, F9278_41840.
Acetyl-CoA => (S)-Malate. (S)-Malate + CoA <=> Acetyl-CoA + H2O + Glyoxylate (R00472, EC 2.3.3.9). Catalysed by malate synthase: F9278_39115.
(S)-Malate <=> Pyruvate. (S)-Malate + NAD+ <=> Pyruvate + CO2 + NADH + H+ (R00214, EC 1.1.1.38). Catalysed by malate dehydrogenase (oxaloacetate-decarboxylating): F9278_17765, F9278_33490.
Pyruvate => Oxaloacetate. ATP + Pyruvate + HCO3- <=> ADP + Orthophosphate + Oxaloacetate (R00344, EC 6.4.1.1). Catalysed by pyruvate carboxylase: F9278_04015.
Acetyl-CoA => Malonyl-CoA. ATP + Acetyl-CoA + HCO3- <=> ADP + Orthophosphate + Malonyl-CoA (R00742, EC 6.4.1.2). Catalysed by acetyl-CoA/propionyl-CoA/long-chain acyl-CoA carboxylase, biotin carboxylase, biotin carboxyl carrier protein: F9278_31800.
Acetyl-CoA => alpha-Isopropylmalate. alpha-Isopropylmalate + CoA <=> Acetyl-CoA + 3-Methyl-2-oxobutanoic acid + H2O (R01213, EC 2.3.3.13). Catalysed by 2-isopropylmalate synthase: leuA (F9278_13760), F9278_34625, F9278_35020.
Phosphoenolpyruvate => Pyruvate. Nucleoside triphosphate + Pyruvate <=> NDP + Phosphoenolpyruvate (R02320, EC 2.7.1.40). Catalysed by pyruvate kinase: pyk.
Oxaloacetate <=> Phosphoenolpyruvate. GTP + Oxaloacetate <=> GDP + Phosphoenolpyruvate + CO2 (R00431, EC 4.1.1.32). Catalysed by phosphoenolpyruvate carboxykinase (GTP): F9278_32080.
Oxaloacetate <=> Phosphoenolpyruvate. ITP + Oxaloacetate <=> IDP + Phosphoenolpyruvate + CO2 (R00726, EC 4.1.1.32). Catalysed by phosphoenolpyruvate carboxykinase (GTP): F9278_32080.
(S)-Malate <=> Fumarate. (S)-Malate <=> Fumarate + H2O (R01082, EC 4.2.1.2). Catalysed by fumarate hydratase, class I: F9278_32460; fumarate hydratase, class II: F9278_32455.
(S)-Lactate => Acetate. (S)-Lactate + Oxygen <=> Acetate + CO2 + H2O (R00319, EC 1.13.12.4). Catalysed by lactate 2-monooxygenase: F9278_43340.
(S)-Lactate <=> Pyruvate. (S)-Lactate + NAD+ <=> Pyruvate + NADH + H+ (R00703, EC 1.1.1.27). Catalysed by L-lactate dehydrogenase: F9278_00145.
Ethanol <=> Acetaldehyde. Ethanol + NADP+ <=> Acetaldehyde + NADPH + H+ (R00746, EC 1.1.1.2). Catalysed by alcohol dehydrogenase (NADP+): F9278_31895.
Acetaldehyde <=> Acetyl-CoA. Acetaldehyde + CoA + NAD+ <=> Acetyl-CoA + NADH + H+ (R00228, EC 1.2.1.10). Catalysed by acetaldehyde dehydrogenase: F9278_04315.
Acetaldehyde <=> Acetate. Acetaldehyde + NAD+ + H2O <=> Acetate + NADH + H+ (R00710, EC 1.2.1.3). Catalysed by aldehyde dehydrogenase (NAD+): F9278_08280, F9278_12220, F9278_28975, F9278_31750.
Acetaldehyde <=> Acetate. Acetaldehyde + NADP+ + H2O <=> Acetate + NADPH + H+ (R00711, EC 1.2.1.-). Catalysed by aldehyde dehydrogenase: F9278_04815.
Ethanol <=> Acetaldehyde. Ethanol + NAD+ <=> Acetaldehyde + NADH + H+ (R00754, EC 1.1.1.1). Catalysed by S-(hydroxymethyl)glutathione dehydrogenase / alcohol dehydrogenase: F9278_08275, F9278_12130; alcohol dehydrogenase, propanol-preferring: F9278_01545, F9278_16230, F9278_19900.
(R)-S-Lactoylglutathione => (R)-Lactate. (R)-S-Lactoylglutathione + H2O <=> Glutathione + (R)-Lactate (R01736, EC 3.1.2.6). Catalysed by hydroxyacylglutathione hydrolase: F9278_07010.
Ethanol <=> Acetaldehyde. Ethanol + 2 Ferricytochrome c <=> 2 Ferrocytochrome c + Acetaldehyde + 2 H+ (R05198, EC 1.1.2.8). Catalysed by alcohol dehydrogenase (cytochrome c): F9278_41555.

[Modules complete in this genome]
Phosphate acetyltransferase-acetate kinase pathway, acetyl-CoA => acetate (M00579)
CAM (Crassulacean acid metabolism), dark (M00168)
Pyruvate oxidation, pyruvate => acetyl-CoA (M00307)
